Type III secretion system in Thalassotalea crassostreae LPB0090

Genome GCF_001831495.1 (Gammaproteobacteria); 1 of 37 orthologous groups present.

- MltE, Lytic murein transglycosylase or regulatory protein (may contain LysM/invasin domain), includes type III secretion system proteins IagB/IpgF/YsaH (COG0741): LT090_RS03115 (WP_068544747.1, 219 aa)
Not found in this genome: FlgN (COG3418), LcrH (COG6021), LcrQ (COG6030), SctA (COG6009), SctB (COG6010), SctD (COG6011), SctE (COG5613), SctF (COG6012), SctG (COG3126), SctI (COG6013), SctJ (COG4669), SctK (COG6014), SctL (COG1317), SctN (COG1157), SctO (COG6015), SctP (COG6016), SctQ (COG1886), SctR (COG4790), SctS (COG4794), SctT (COG4791), SctU (COG4792), SctV (COG4789), SctW (COG6017), SycN (COG6023), TyeA (COG6024), YlqH (COG2257), YopE (COG6025), YopH (COG5599), YopM (COG4886), YopP (COG6026), YopR (COG6028), YopT (COG6029), YscB (COG6020), YscE (COG6019), YscG (COG6018), YscX (COG6022)
